D-Amino acid metabolism - Pelobacter propionicus
KEGG pathway ppd00470
Organism: Pelobacter propionicus (Prokaryotes > Bacteria > Thermodesulfobacteriota > Pelobacter)
Derived from the reference map by orthology, which does not show that the pathway is active here.
Class: Metabolism > Metabolism of other amino acids

Reactions:
* L-Alanine <=> D-Alanine (R00401, EC 5.1.1.1). Catalysed by alanine racemase: Ppro_2594.
* D-Alanine => D-Alanyl-D-alanine. ATP + 2 D-Alanine <=> ADP + Orthophosphate + D-Alanyl-D-alanine (R01150, EC 6.3.2.4). Catalysed by D-alanine-D-alanine ligase: Ppro_3286.
* D-Alanine => O-D-Alanyl-poly(ribitol phosphate). ATP + D-Alanine + Poly(ribitol phosphate) <=> AMP + Diphosphate + O-D-Alanyl-poly(ribitol phosphate) (R02718, EC 6.1.1.13). Catalysed by D-alanine--poly(phosphoribitol) ligase subunit 2: Ppro_0928.
* D-Glutamine => D-Glutamate. D-Glutamine + H2O <=> D-Glutamate + Ammonia (R01579, EC 3.5.1.2). Catalysed by phosphoribosylformylglycinamidine synthase subunit PurQ / glutaminase: Ppro_1152.
* D-Glutamate => UDP-N-acetylmuramoyl-L-alanyl-D-glutamate. ATP + UDP-N-acetylmuramoyl-L-alanine + D-Glutamate <=> ADP + Orthophosphate + UDP-N-acetylmuramoyl-L-alanyl-D-glutamate (R02783, EC 6.3.2.9). Catalysed by UDP-N-acetylmuramoylalanine--D-glutamate ligase: Ppro_3291.
* L-Glutamate <=> D-Glutamate (R00260, EC 5.1.1.3). Catalysed by glutamate racemase: Ppro_1411.
* LL-2,6-Diaminoheptanedioate <=> meso-2,6-Diaminoheptanedioate (R02735, EC 5.1.1.7). Catalysed by diaminopimelate epimerase: Ppro_3414.
* meso-2,6-Diaminoheptanedioate => L-Lysine. meso-2,6-Diaminoheptanedioate <=> L-Lysine + CO2 (R00451, EC 4.1.1.20). Catalysed by diaminopimelate decarboxylase: Ppro_1995.
